# Amino acid metabolism > biosynthesis > glutamate family > glutamate-derived amino acids > arginine > argininosuccinate lyase

Organism: Pisum sativum
Source: MapMan bin assignment (PLAZA 5.0)

Genes assigned to this bin (1):
- Psat5g048920

Identifier: 4.1.1.1.2.4
Parent bin: Amino acid metabolism > biosynthesis > glutamate family > glutamate-derived amino acids > arginine
